Organism: Mesorhizobium waimense. Proteins placed by automatic annotation (unreviewed entries).

Sub-pathway: UDP from UMP (UMPK route)
Step 1 of 1: UMP kinase (EC 2.7.4.22). Genes: pyrH (D3227_20865, A0A3A5KNT3)
  UMP + ATP = UDP + ADP [RHEA:24400]

Sub-pathway: CTP from UDP
Step 2 of 2: CTP synthase (glutamine hydrolyzing) (EC 6.3.4.2). Genes: pyrG (D3227_20990, A0A3A5KSQ6)
  UTP + L-glutamine + ATP + H2O = CTP + L-glutamate + ADP + phosphate + 2 H(+) [RHEA:26426]
  L-glutamine + H2O = L-glutamate + NH4(+) [RHEA:15889]
  UTP + NH4(+) + ATP = CTP + ADP + phosphate + 2 H(+) [RHEA:16597]

Pathway: CTP biosynthesis via de novo pathway (pyrimidine metabolism) in Mesorhizobium waimense.
